ABC transporters - Lentilactobacillus parabuchneri
KEGG pathway lpar02010
Organism: Lentilactobacillus parabuchneri (Prokaryotes > Bacteria > Bacilli > Lentilactobacillus)
The steps and any description are KEGG's general ones. This genome's genes are matched to them by orthology.
Class: Environmental Information Processing > Membrane transport

The ATP-binding cassette (ABC) transporters form one of the largest known protein families, and are widespread in bacteria, archaea, and eukaryotes. They couple ATP hydrolysis to active transport of a wide variety of substrates such as ions, sugars, lipids, sterols, peptides, proteins, and drugs. The structure of a prokaryotic ABC transporter usually consists of three components; typically two integral membrane proteins each having six transmembrane segments, two peripheral proteins that bind and hydrolyze ATP, and a periplasmic (or lipoprotein) substrate-binding protein. Many of the genes for the three components form operons as in fact observed in many bacterial and archaeal genomes. On the other hand, in a typical eukaryotic ABC transporter, the membrane spanning protein and the ATP-binding protein are fused, forming a multi-domain protein with the membrane-spanning domain (MSD) and the nucleotide-binding domain (NBD).

## Interactions and regulation (reference wiring, genes placed by orthology)
- Key: -> activation, -| inhibition, => induced expression, =| repressed expression, --- binding, -+- dissociation, ..> indirect effect, -/- lost interaction, ... state change.
- Orthophosphate is linked to the complex of FAM21731_01059 [pstB] group (FAM21731_01059 [pstB], FAM21731_01060 [pstB], FAM21731_02036 [pstB], FAM21731_02037 [pstB]) + FAM21731_01058 [pstA]/FAM21731_02035 [pstA] + FAM21731_01057 [pstC]/FAM21731_02034 [pstC] + FAM21731_01056 [pstS]/FAM21731_02033 [pstS] (relation type not given)
- L-Glutamine is linked to the complex of FAM21731_00116 [glnQ] + FAM21731_00115 [glnH] (relation type not given)
- Orthophosphoric monoester is linked to the complex of FAM21731_01348 [phnC] + FAM21731_01349 [phnE]/FAM21731_01350 [phnE] + FAM21731_01347 [phnD] (relation type not given)
- Teichoic acid is linked to the complex of FAM21731_02083 [tagH] + FAM21731_02457 [tagG] (relation type not given)
- L-Aspartate/L-Glutamate/L-Glutamine is linked to the complex of FAM21731_01592 [peb1A] + FAM21731_01593 [peb1B]/FAM21731_01594 [peb1B] + FAM21731_01591 [peb1C] (relation type not given)
- Spermidine/Putrescine is linked to the complex of FAM21731_01443 [potA] + FAM21731_01442 [potB] + FAM21731_01441 [potC] + FAM21731_01440 [potD] (relation type not given)
- L-Cystine is linked to the complex of FAM21731_01783 [tcyB] + FAM21731_01782 [tcyA] (relation type not given)
- L-Arginine/L-Lysine/L-Histidine is linked to the complex of FAM21731_00152 [artQ] + FAM21731_00151 [artR] (relation type not given)
- Betaine/Choline/L-Proline is linked to the complex of FAM21731_01750 [proV] + FAM21731_01751 [proW] + FAM21731_01752 [proX] (relation type not given)
- Betaine/Choline/L-Proline is linked to the complex of FAM21731_01406 [opuA] + FAM21731_01407 [opuC] (relation type not given)
- L-Valine/L-Leucine/L-Isoleucine is linked to the complex of FAM21731_01503 [livF] + FAM21731_01502 [livG] + FAM21731_01501 [livM] + FAM21731_01500 [livH] + FAM21731_01499 [livK] (relation type not given)
- D-Methionine is linked to the complex of FAM21731_01495 [metN]/FAM21731_00017 [metN] + FAM21731_01496 [metI]/FAM21731_00016 [metI] + FAM21731_01497 [metQ]/FAM21731_00015 [metQ] (relation type not given)
- Oligopeptide is linked to the complex of FAM21731_01609 [oppF] + FAM21731_01608 [oppD] + FAM21731_01607 [oppC] + FAM21731_01606 [oppB] + FAM21731_00368 [oppA] group (FAM21731_00368 [oppA], FAM21731_00394 [oppA], FAM21731_01480 [oppA], FAM21731_02300 [oppA], FAM21731_00703 [oppA], FAM21731_01567 [oppA], FAM21731_00745 [oppA], FAM21731_01602 [oppA], FAM21731_01605 [oppA], FAM21731_02132 [oppA], FAM21731_00846 [oppA], FAM21731_00875 [oppA], FAM21731_00904 [oppA], FAM21731_00939 [oppA], FAM21731_00771 [oppA]) (relation type not given)
- Biotin is linked to FAM21731_01772 [bioY] (relation type not given)
- Biotin is linked to the complex of FAM21731_01451 [ecfT] group (FAM21731_01451 [ecfT], FAM21731_00628 [ecfT], FAM21731_01505 [ecfT], FAM21731_01528 [ecfT], FAM21731_01733 [ecfT]) + FAM21731_01529 [ecfA1]/FAM21731_01731 [ecfA1] + FAM21731_01772 [bioY] + FAM21731_01530 [ecfA2]/FAM21731_01732 [ecfA2] (relation type not given)
- sn-Glycerol 3-phosphate is linked to the complex of FAM21731_00854 [ugpC] + FAM21731_00852 [ugpE] + FAM21731_00853 [ugpA] + FAM21731_00851 [ugpB] (relation type not given)

## Genes
- FAM21731_01440: Spermidine/putrescine-binding periplasmic protein precursor [K11069]
- FAM21731_01441: Inner membrane ABC transporter permease protein YdcV [K11070]
- FAM21731_01442: Spermidine/putrescine transport system permease protein PotB [K11071]
- FAM21731_01443: Spermidine/putrescine import ATP-binding protein PotA [K11072; EC 7.6.2.11]
- FAM21731_01752: Glycine betaine/carnitine transport binding protein GbuC precursor [K02002]
- FAM21731_01751: Glycine betaine/carnitine transport permease protein GbuB [K02001]
- FAM21731_01750: Glycine betaine/carnitine transport ATP-binding protein GbuA [K02000; EC 7.6.2.9]
- FAM21731_01407: Carnitine transport binding protein OpuCC precursor [K05845, K05846]
- FAM21731_01406: Choline transport ATP-binding protein OpuBA [K05847; EC 7.6.2.9]
- FAM21731_00933: D-ribose pyranase [K06726; EC 5.4.99.62]
- FAM21731_00851: sn-glycerol-3-phosphate-binding periplasmic protein UgpB precursor [K05813]
- FAM21731_00853: sn-glycerol-3-phosphate transport system permease protein UgpA [K05814]
- FAM21731_00852: Lactose transport system permease protein LacG [K05815]
- FAM21731_00854: sn-glycerol-3-phosphate import ATP-binding protein UgpC [K05816; EC 7.6.2.10]
- FAM21731_01056: Phosphate-binding protein PstS 1 precursor [K02040]
- FAM21731_02033: Phosphate-binding protein PstS 1 precursor [K02040]
- FAM21731_01057: Phosphate transport system permease protein PstC [K02037]
- FAM21731_02034: Phosphate transport system permease protein PstC [K02037]
- FAM21731_01058: Phosphate transport system permease protein PstA [K02038]
- FAM21731_02035: Phosphate transport system permease protein PstA [K02038]
- FAM21731_01059: Phosphate import ATP-binding protein PstB 3 [K02036; EC 7.3.2.1]
- FAM21731_01060: Phosphate import ATP-binding protein PstB 3 [K02036; EC 7.3.2.1]
- FAM21731_02036: Phosphate import ATP-binding protein PstB 3 [K02036; EC 7.3.2.1]
- FAM21731_02037: Phosphate import ATP-binding protein PstB 3 [K02036; EC 7.3.2.1]
- FAM21731_01347: Phosphate-import protein PhnD precursor [K02044]
- FAM21731_01349: Phosphate-import permease protein PhnE [K02042]
- FAM21731_01350: Phosphate-import permease protein PhnE [K02042]
- FAM21731_01348: Glutamine transport ATP-binding protein GlnQ [K02041; EC 7.3.2.2]
- FAM21731_00115: Glutamine transport system permease protein GlnP [K10036, K10037]
- FAM21731_00116: Arginine transport ATP-binding protein ArtM [K10038; EC 7.4.2.1]
- FAM21731_01592: ABC transporter glutamine-binding protein GlnH precursor [K10039]
- FAM21731_01593: putative glutamine ABC transporter permease protein GlnM [K10040]
- FAM21731_01594: putative glutamine ABC transporter permease protein GlnP [K10040]
- FAM21731_01591: Glutamine transport ATP-binding protein GlnQ [K10041; EC 7.4.2.1]
- FAM21731_01782: putative ABC transporter extracellular-binding protein YckB precursor [K02424]
- FAM21731_01783: L-cystine transport system permease protein TcyB [K10009]
- FAM21731_00152: Arginine transport system permease protein ArtQ [K17077, K23059]
- FAM21731_00151: Arginine transport ATP-binding protein ArtM [K23060; EC 7.4.2.1]
- FAM21731_01499: Leucine-, isoleucine-, valine-, threonine-, and alanine-binding protein precursor [K01999]
- FAM21731_01500: High-affinity branched-chain amino acid transport system permease protein LivH [K01997]
- FAM21731_01501: High-affinity branched-chain amino acid transport system permease protein LivH [K01998]
- FAM21731_01502: Lipopolysaccharide export system ATP-binding protein LptB [K01995]
- FAM21731_01503: High-affinity branched-chain amino acid transport ATP-binding protein LivF [K01996]
- FAM21731_01497: Membrane lipoprotein TpN32 precursor [K02073]
- FAM21731_00015: Methionine-binding lipoprotein MetQ precursor [K02073]
- FAM21731_01496: Methionine import system permease protein MetP [K02072]
- FAM21731_00016: Methionine import system permease protein MetP [K02072]
- FAM21731_01495: Methionine import ATP-binding protein MetN 2 [K02071]
- FAM21731_00017: Methionine import ATP-binding protein MetN 2 [K02071]
- FAM21731_00368: Dipeptide-binding protein DppE precursor [K15580]
- FAM21731_00394: Oligopeptide-binding protein OppA precursor [K15580]
- FAM21731_01480: Oligopeptide-binding protein OppA precursor [K15580]
- FAM21731_02300: Dipeptide-binding protein DppE precursor [K15580]
- FAM21731_00703: Oligopeptide-binding protein OppA precursor [K15580]
- FAM21731_01567: Oligopeptide-binding protein OppA precursor [K15580]
- FAM21731_00745: Dipeptide-binding protein DppE precursor [K15580]
- FAM21731_01602: Dipeptide-binding protein DppE precursor [K15580]
- FAM21731_01605: Dipeptide-binding protein DppE precursor [K15580]
- FAM21731_02132: Dipeptide-binding protein DppE precursor [K15580]
- FAM21731_00846: Dipeptide-binding protein DppE precursor [K15580]
- FAM21731_00875: Dipeptide-binding protein DppE precursor [K15580]
- FAM21731_00904: Oligopeptide-binding protein OppA precursor [K15580]
- FAM21731_00939: Oligopeptide-binding protein OppA precursor [K15580]
- FAM21731_00771: Oligopeptide-binding protein OppA precursor [K15580]
- FAM21731_01606: Oligopeptide transport system permease protein OppB [K15581]
- FAM21731_01607: Oligopeptide transport system permease protein OppC [K15582]
- FAM21731_01608: Oligopeptide transport ATP-binding protein OppD [K15583]
- FAM21731_01609: Oligopeptide transport ATP-binding protein OppF [K10823]
- FAM21731_01772: Biotin transporter BioY [K03523]
- FAM21731_01451: Putative HMP/thiamine permease protein YkoC [K16785]
- FAM21731_00628: Energy-coupling factor transporter transmembrane protein EcfT [K16785]
- FAM21731_01505: Putative HMP/thiamine permease protein YkoC [K16785]
- FAM21731_01528: Energy-coupling factor transporter transmembrane protein EcfT [K16785]
- FAM21731_01733: Energy-coupling factor transporter transmembrane protein EcfT [K16785]
- FAM21731_01529: Energy-coupling factor transporter ATP-binding protein EcfA1 [K16786; EC 7.-.-.-]
- FAM21731_01731: Energy-coupling factor transporter ATP-binding protein EcfA1 [K16786; EC 7.-.-.-]
- FAM21731_01530: Energy-coupling factor transporter ATP-binding protein EcfA3 [K16787; EC 7.-.-.-]
- FAM21731_01732: Energy-coupling factor transporter ATP-binding protein EcfA2 [K16787; EC 7.-.-.-]
- FAM21731_02457: Teichoic acid translocation permease protein TagG [K09692]
- FAM21731_02083: Teichoic acids export ATP-binding protein TagH [K09693; EC 7.5.2.4]
- FAM21731_00762: putative multidrug resistance ABC transporter ATP-binding/permease protein YheI [K18889]
- FAM21731_00761: putative multidrug resistance ABC transporter ATP-binding/permease protein YheH [K18890]
- FAM21731_01379: Multidrug resistance ABC transporter ATP-binding and permease protein [K18104; EC 7.6.2.2]
- FAM21731_00849: Putative multidrug export ATP-binding/permease protein [K18887]
- FAM21731_01359: Putative multidrug export ATP-binding/permease protein [K18887]
- FAM21731_01360: putative ABC transporter ATP-binding protein [K18888]
- FAM21731_00848: putative ABC transporter ATP-binding protein [K18888]
- FAM21731_01823: putative ABC transporter ATP-binding protein [K16012]
- FAM21731_01822: ATP-binding/permease protein CydD [K16013]
- FAM21731_00518: putative ABC transporter ATP-binding protein YheS [K19350]

## Compounds on the reference map, across all species
Orthophosphate; L-Glutamate; D-Glucose; Heme; Manganese; Glycine; Zinc cation; L-Alanine; L-Lysine; L-Aspartate; Glutathione; Sulfate; L-Arginine; L-Glutamine; L-Serine; Copper; L-Ornithine; L-Phenylalanine; Urea; Nitrite; Sucrose; sn-Glycerol 3-phosphate; D-Fructose; Oligopeptide; Dipeptide; Choline; Glycerol; Biotin; D-Ribose; L-Leucine; Putrescine; L-Histidine; myo-Inositol; N-Acetyl-D-glucosamine; L-Proline; L-Amino acid; D-Mannose; Cobalt ion; D-Xylose; L-Valine; Cellobiose; L-Threonine; Maltose; Adenosine; Lactose; Nitrate; Taurine; Riboflavin; L-Arabinose; HCO3-; Nickel; Inosine; Uridine; Spermidine; Thiosulfate; Deoxyguanosine; D-Galacturonate; Lipopolysaccharide; Thiamine; Xylitol; Guanosine; Mannitol; L-Isoleucine; 5-Aminolevulinate; Pectate; Cytidine; Carnitine; L-Cystine; Raffinose; Erythritol; Deoxyuridine; Deoxyadenosine; Betaine; D-Sorbitol; D-Methionine; Phospholipid; Deoxycytidine; Choline sulfate; Cyclomaltodextrin; alpha,alpha-Trehalose; Orthophosphoric monoester; Hydroxyproline; Inositol 1-phosphate; 4-Trimethylammoniobutanoate; 4-Amino-5-hydroxymethyl-2-methylpyrimidine; Sodium cation; Cyanate; D-Allose; Phthalate; Xylobiose; Bacitracin; Chitobiose; Nopaline; D-Rhamnose; Xanthosine; Lipoprotein; Maltotriose; Maltodextrin; Oleandomycin; Isomaltotriose; Digalacturonate; 2-Aminoethylphosphonate; Galactose oligosaccharide; Methyl beta-D-galactoside; (E)-4-(Trimethylammonio)but-2-enoate; Octopine; Ciprofloxacin; Melibiose; Deoxyinosine; Vitamin B12; Fe(III)hydroxamate; Fe(III)dicitrate; Fe-enterobactin; Molybdate; Norfloxacin; Capsular polysaccharide; Lipo-oligosaccharide; Teichoic acid; Hemine; Sparfloxacin; Moxifloxacin; Polymyxin B; Colistin sulfate; Fe2+; Fe3+; Alkanesulfonate; Coelichelin; AI-2; Mannopine; Nickel(2+); N-Formyl-4-amino-5-aminomethyl-2-methylpyrimidine; alpha-1,5-L-Arabinobiose; alpha-1,5-L-Arabinotriose; alpha-1,5-L-Arabinotetraose; Aldotetraouronic acid; Tungstate; D-Galactofuranose; S-Methyl-L-cysteine; Maltotetraose
